Tight junction - Harpia harpyja (harpy eagle)
KEGG pathway hhar04530
Organism: Harpia harpyja (harpy eagle) (Eukaryotes > Animals > Birds > Accipitriformes)
Projected from a reference pathway through KEGG orthologs, so not all of it need apply to this organism.
Only part of this genome's gene assignments is listed here.
Class: Cellular Processes > Cellular community - eukaryotes

Interactions and regulation (reference wiring, genes placed by orthology):
* Key: -> activation, -| inhibition, => induced expression, =| repressed expression, --- binding, -+- dissociation, ..> indirect effect, -/- lost interaction, ... state change.
* CDC42 -> PARD6B/PARD6G/PARD6A
* PARD6B/PARD6G/PARD6A --- PALS1; PRKCI/PRKCZ
* PRKCI/PRKCZ --- AMOT/AMOTL2/AMOTL1
* PRKCI/PRKCZ -> PARD3; LLGL1/LLGL2 (phosphorylation)
* AMOT/AMOTL2/AMOTL1 -| ARHGAP17
* ARHGAP17 -| CDC42; RAC1
* PARD3 -| TIAM1
* TIAM1 -> RAC1
* LLGL1/LLGL2 --- DLG1; SCRIB
* PALS1 --- MPP4; PATJ; MPDZ
* PATJ --- AMOT/AMOTL2/AMOTL1
* MPDZ --- AMOT/AMOTL2/AMOTL1
* PPP2CB group (PPP2CB, PPP2CA, PPP2R2C, PPP2R2D, PPP2R2A, PPP2R2B, 128138423 [PPP2R1]) -| PRKCI/PRKCZ (dephosphorylation)
* NF2/128149397 [NF2] -| AMOT/AMOTL2/AMOTL1
* CLDN34 group (CLDN34, CLDN7, CLDN25, CLDN20, CLDN10, CLDN19, CLDN14, CLDN5, CLDN12, CLDN1, CLDN18, CLDN16, CLDN11, CLDN23, CLDN2, 128139072 [CLDN], 128144149 [CLDN], 128144952 [CLDN], 128145003 [CLDN], 128149037 [CLDN], 128149480 [CLDN], 128149481 [CLDN], 128149611 [CLDN], 128152551 [CLDN]) --- CLDN34 group
* CLDN34 group --- TJP3; PARD3
* TJP3 --- PATJ
* OCLN --- OCLN
* OCLN --- PARD3
* F11R/JAM2/JAM3 --- F11R/JAM2/JAM3
* F11R/JAM2/JAM3 --- PARD3
* POPDC1 --- POPDC1
* TJAP1 --- the complex of DLG3 + DLG2
* CGN -> GATA4
* CGN -| ARHGEF2
* ARHGEF2 -> RHOA
* RHOA -> GATA4
* GATA4 => CLDN34 group
* NEDD4/NEDD4L ubiquitinates DLG3
* MARVELD3/128138914 [MARVELD3] --- MARVELD3/128138914 [MARVELD3]
* MARVELD3/128138914 [MARVELD3] -| MAP3K1
* MAP3K1 -> MAPK10/MAPK8/MAPK9 (phosphorylation)
* MAPK10/MAPK8/MAPK9 -> JUN (phosphorylation)
* JUN => 128136466 [CD1]
* CFTR --- NHERF1
* NHERF1 --- EZR/RDX/MSN
* EZR/RDX/MSN --- ACTB/ACTG1/128151171 [ACTB_G1]
* CGNL1 -| ARHGEF2
* the complex of SYMPK + YBX3 -> CCND1
* the complex of SYMPK + YBX3 => PCNA
* the complex of SYMPK + YBX3 =| ERBB2; RUNX1
* Calcium cation -> MAP3K5
* MAP3K5 -> MAP2K7
* MAP2K7 -> MAPK10/MAPK8/MAPK9
* MAPK10/MAPK8/MAPK9 -> SRC
* SRC -> OCLN (phosphorylation)
* PRKCE -> EZR/RDX/MSN (phosphorylation)
* PPP2CB group -| OCLN (dephosphorylation)
* CTTN/128142860 [CTTN] --- ACTR2 group (ACTR2, ACTR3, ACTR3B, ARPC5, ARPC5L, ARPC3, ARPC1A, ARPC1B, ARPC2); ACTB/ACTG1/128151171 [ACTB_G1]; WHAMM/WAS
* CGN --- ARHGEF18
* ARHGEF18 -> RHOA
* ARHGEF18 --- PATJ
* RHOA -> ROCK1/ROCK2
* ROCK1/ROCK2 -> MYL2
* the complex of ACTR2 group + ACTB/ACTG1/128151171 [ACTB_G1] + WHAMM/WAS --- ACTR2 group
* PARD3 -> PATJ
* RAB13 -| PRKACB
* PRKACB -> 128137658 [VASP] (phosphorylation)
* IGSF5 --- IGSF5
* IGSF5 --- MAGI1
* MAGI1 --- SYNPO; ACTN4/ACTN1
* ACTN4/ACTN1 --- MICALL2
* MICALL2 --- RAB8A/RAB8B; RAB13
* PRKCI/PRKCZ -| EPB41L4B (phosphorylation)
* PRKCI/PRKCZ --- PARD6B/PARD6G/PARD6A
* PRKCI/PRKCZ -> STK11 (phosphorylation)
* EPB41L4B -> ARHGEF18
* STK11 -> PRKAA1 group (PRKAA1, PRKAA2, PRKAB1, PRKAB2, PRKAG3, PRKAG2, PRKAG1, 128136034 [PRKAA], 128136279 [PRKAA]) (phosphorylation)
* STK11 -> ARHGEF18
* PRKAA1 group -> MYL2 (phosphorylation, indirect effect)
* MYL2 -> MYH11 group (MYH11, MYH9, MYH10, MYL6, MYL9)
* ACTB/ACTG1/128151171 [ACTB_G1] --- SYNPO; ACTN4/ACTN1
* MARVELD2 --- MARVELD2
* MARVELD2 --- 128143341 [TUBA]
* 128143341 [TUBA] -> CDC42
* CDC42 -> WHAMM/WAS
* WHAMM/WAS --- ACTR2 group; ACTB/ACTG1/128151171 [ACTB_G1]
* ACTR2 group --- ACTB/ACTG1/128151171 [ACTB_G1]
* F11R --- F11R
* F11R --- AFDN
* AFDN --- TJP2; RAP1A
* RAP1A -> ITGB1 (indirect effect)
* TJP2 --- RAPGEF2
* F11R --- RAPGEF6; TJP2
* RAPGEF6 -> RAP1A

Genes:
* 128138423: serine/threonine-protein phosphatase 2A regulatory subunit A [K03456]
* PARD3 (128150080): partitioning defective protein 3 [K04237]
* PRKACB (128147765): protein kinase A [K04345; EC 2.7.11.11]
* RAP1A (128154208): Ras-related protein Rap-1A [K04353]
* PPP2R2C (128138872): serine/threonine-protein phosphatase 2A regulatory subunit B [K04354]
* PPP2R2D (128146831): serine/threonine-protein phosphatase 2A regulatory subunit B [K04354]
* PPP2R2A (128149996): serine/threonine-protein phosphatase 2A regulatory subunit B [K04354]
* PPP2R2B (128154996): serine/threonine-protein phosphatase 2A regulatory subunit B [K04354]
* PPP2CB (128153476): serine/threonine-protein phosphatase 2A catalytic subunit [K04382; EC 3.1.3.16]
* PPP2CA (128155055): serine/threonine-protein phosphatase 2A catalytic subunit [K04382; EC 3.1.3.16]
* RAC1 (128134881): Ras-related C3 botulinum toxin substrate 1 [K04392]
* CDC42 (128143769): cell division control protein 42 [K04393]
* MAP3K1 (128136986): mitogen-activated protein kinase kinase kinase 1 [K04416; EC 2.7.11.25]
* MAP3K5 (128140531): mitogen-activated protein kinase kinase kinase 5 [K04426; EC 2.7.11.25]
* MAP2K7 (128147295): mitogen-activated protein kinase kinase 7 [K04431; EC 2.7.12.2]
* MAPK10 (128134861): mitogen-activated protein kinase 8/9/10 (c-Jun N-terminal kinase) [K04440; EC 2.7.11.24]
* MAPK8 (128146954): mitogen-activated protein kinase 8/9/10 (c-Jun N-terminal kinase) [K04440; EC 2.7.11.24]
* MAPK9 (128154909): mitogen-activated protein kinase 8/9/10 (c-Jun N-terminal kinase) [K04440; EC 2.7.11.24]
* JUN (128147906): transcription factor AP-1 [K04448]
* CCND1 (128153073): G1/S-specific cyclin-D1 [K04503]
* RHOA (128136332): Ras homolog gene family, member A [K04513]
* ROCK1 (128142508): Rho-associated protein kinase 1 [K04514; EC 2.7.11.39]
* PCNA (128150375): proliferating cell nuclear antigen [K04802]
* CACNA1D (128136479): voltage-dependent calcium channel L type alpha-1D [K04851]
* CFTR (128143581): cystic fibrosis transmembrane conductance regulator [K05031; EC 5.6.1.6]
* ERBB2 (128140931): receptor tyrosine-protein kinase erbB-2 [K05083; EC 2.7.10.1]
* MAGI1 (128136441): atrophin-1 interacting protein 3 (BAI1-associated protein 1) [K05631]
* ACTB (128134735): actin beta/gamma 1 [K05692]
* ACTG1 (128150980): actin beta/gamma 1 [K05692]
* 128151171: actin beta/gamma 1 [K05692]
* ACTN4 (128138096): actinin alpha 1/4 [K05699]
* ACTN1 (128139659): actinin alpha 1/4 [K05699]
* AFDN (128149920): afadin [K05702]
* SRC (128142793): tyrosine-protein kinase Src [K05704; EC 2.7.10.2]
* ITGB1 (128150066): integrin beta 1 [K05719]
* TIAM1 (128144823): T-lymphoma invasion and metastasis-inducing protein 1 [K05731]
* WAS (128137989): Wiskott-Aldrich syndrome protein [K05747]
* ARPC5 (128148295): actin related protein 2/3 complex, subunit 5 [K05754]
* ARPC5L (128154810): actin related protein 2/3 complex, subunit 5 [K05754]
* ARPC3 (128145825): actin related protein 2/3 complex, subunit 3 [K05756]
* ARPC1A (128134722): actin related protein 2/3 complex, subunit 1A/1B [K05757]
* ARPC1B (128134736): actin related protein 2/3 complex, subunit 1A/1B [K05757]
* ARPC2 (128143832): actin related protein 2/3 complex, subunit 2 [K05758]
* RDX (128153537): radixin [K05762]
* MSN (128153804): moesin [K05763]
* PRKCI (128149308): atypical protein kinase C iota type [K06069; EC 2.7.11.13]
* CLDN34 (128135245): claudin [K06087]
* CLDN7 (128135982): claudin [K06087]
* 128139072: claudin [K06087]
* CLDN25 (128140283): claudin [K06087]
* CLDN20 (128140596): claudin [K06087]
* CLDN10 (128141084): claudin [K06087]
* 128144149: claudin [K06087]
* CLDN19 (128144557): claudin [K06087]
* 128144952: claudin [K06087]
* 128145003: claudin [K06087]
* CLDN14 (128145038): claudin [K06087]
* CLDN5 (128146237): claudin [K06087]
* CLDN12 (128148609): claudin [K06087]
* 128149037: claudin [K06087]
* CLDN1 (128149312): claudin [K06087]
* CLDN18 (128149378): claudin [K06087]
* CLDN16 (128149457): claudin [K06087]
* 128149480: claudin [K06087]
* 128149481: claudin [K06087]
* CLDN11 (128149488): claudin [K06087]
* 128149611: claudin [K06087]
* CLDN23 (128152497): claudin [K06087]
* 128152551: claudin [K06087]
* CLDN2 (128153942): claudin [K06087]
* OCLN (128148193): occludin [K06088]
* F11R (128145580): junctional adhesion molecule 1 [K06089]
* PALS1 (128139673): MAGUK p55 subfamily member 5 [K06091]
* PATJ (128148536): InaD-like protein [K06092]
* PARD6B (128142071): partitioning defective protein 6 [K06093]
* PARD6G (128142433): partitioning defective protein 6 [K06093]
* PARD6A (128146162): partitioning defective protein 6 [K06093]
* LLGL1 (128134518): lethal(2) giant larvae protein [K06094]
* LLGL2 (128150781): lethal(2) giant larvae protein [K06094]
* MPDZ (128136531): multiple PDZ domain protein [K06095]
* TJP3 (128148595): tight junction protein 3 [K06097]
* TJP2 (128136299): tight junction protein 2 [K06098]
* YBX3 (128142945): cold shock domain protein A [K06099]
* SYMPK (128138050): symplekin [K06100]
* CGN (128146452): cingulin [K06102]
* AMOTL2 (128149347): angiomotin like [K06104]
* AMOTL1 (128153335): angiomotin like [K06104]
* TJAP1 (128149815): tight junction protein 4 [K06105]
* 128142860: cortactin [K06106]
* CTTN (128152718): cortactin [K06106]
* RAB13 (128145869): Ras-related protein Rab-13 [K06109]
* 128137658: vasodilator-stimulated phosphoprotein [K06274]
* 128136466: T-cell surface glycoprotein CD1b-3-like isoform X1 [K06448]
* JAM2 (128145295): junctional adhesion molecule 2 [K06735]
* JAM3 (128141550): junctional adhesion molecule 3 [K06785]
* IGSF5 (128145263): junctional adhesion molecule 4 [K06786]
* 128136034: 5'-AMP-activated protein kinase, catalytic alpha subunit [K07198; EC 2.7.11.31]
* 128136279: 5'-AMP-activated protein kinase, catalytic alpha subunit [K07198; EC 2.7.11.31]
* PRKAA1 (128136316): 5'-AMP-activated protein kinase, catalytic alpha subunit [K07198; EC 2.7.11.31]
* PRKAA2 (128148496): 5'-AMP-activated protein kinase, catalytic alpha subunit [K07198; EC 2.7.11.31]
* PRKAB1 (128145477): 5'-AMP-activated protein kinase, regulatory beta subunit [K07199]
* PRKAB2 (128147701): 5'-AMP-activated protein kinase, regulatory beta subunit [K07199]
* PRKAG3 (128144332): 5'-AMP-activated protein kinase, regulatory gamma subunit [K07200]
* PRKAG2 (128150726): 5'-AMP-activated protein kinase, regulatory gamma subunit [K07200]
* PRKAG1 (128152084): 5'-AMP-activated protein kinase, regulatory gamma subunit [K07200]
* STK11 (128147797): serine/threonine-protein kinase 11 [K07298; EC 2.7.11.1]
* 128143341: tubulin alpha-3 chain-like [K07374]
* RAB8A (128147998): Ras-related protein Rab-8A [K07901]
* RAB8B (128150800): Ras-related protein Rab-8B [K07902]
* EZR (128140577): ezrin [K08007]
* RAPGEF2 (128137408): Rap guanine nucleotide exchange factor 2 [K08018]
* RAPGEF6 (128155022): Rap guanine nucleotide exchange factor 6 [K08020]
* RUNX1 (128145312): runt-related transcription factor 1 [K08367]
* GATA4 (128152071): GATA-binding protein 4 [K09183]
* HSPA4 (128154972): heat shock 70kDa protein 4 [K09489]
* MYL2 (128145930): myosin regulatory light chain 2 [K10351]
* MYH11 (128134550): myosin heavy chain 9/10/11/14 [K10352]
* MYH9 (128143234): myosin heavy chain 9/10/11/14 [K10352]
* MYH10 (128151382): myosin heavy chain 9/10/11/14 [K10352]
* NEDD4 (128150981): E3 ubiquitin-protein ligase NEDD4 [K10591; EC 2.3.2.26]
* DLG2 (128153245): discs large protein 2 [K12075]
* DLG1 (128148969): disks large protein 1 [K12076]
* MYL6 (128152139): myosin light chain 6 [K12751]
* MYL9 (128143683): myosin regulatory light chain 9 [K12755]
* ARHGEF2 (128145812): Rho guanine nucleotide exchange factor 2 [K12791]
* NEDD4L (128137607): E3 ubiquitin-protein ligase NEDD4-like [K13305; EC 2.3.2.26]
* NHERF1 (128150987): sodium/hydrogen exchange regulatory cofactor NHE-RF1 [K13365]
* SCRIB (128142169): protein scribble [K16175]
* NF2 (128145721): merlin [K16684]
* 128149397: merlin [K16684]
* AMOT (128153795): angiomotin [K16819]
* ACTR2 (128140453): actin-related protein 2 [K17260]
* MARVELD2 (128137547): MARVEL domain-containing protein 2 [K17291]
* ROCK2 (128151794): Rho-associated protein kinase 2 [K17388; EC 2.7.11.39]
* PRKCE (128150173): novel protein kinase C epsilon type [K18050; EC 2.7.11.13]
* ACTR3 (128143897): actin-related protein 3 [K18584]
* ACTR3B (128150618): actin-related protein 3 [K18584]
* PRKCZ (128143719): atypical protein kinase C zeta type [K18952; EC 2.7.11.13]
* WHAMM (128150973): WASP homolog-associated protein with actin, membranes and microtubules [K20479]
* ARHGAP17 (128134536): Rho GTPase-activating protein 17 [K20638]
* ARHGEF18 (128147866): A-kinase anchor protein 18 [K21066]
* MICALL2 (128135050): MICAL-like protein 2 [K21068]
* DLG3 (128153732): discs large protein 3 [K21098]
* 128138914: MARVEL domain-containing protein 3 [K21099]
* MARVELD3 (128146232): MARVEL domain-containing protein 3 [K21099]
* POPDC1 (128139270): blood vessel epicardial substance [K21108]
* MPP4 (128144610): MAGUK p55 subfamily member 4 [K21109]
* CGNL1 (128150753): cingulin-like protein 1 [K21110]
* EPB41L4B (128142069): band 4.1-like protein 4B [K21111]
* SYNPO (128134452): synaptopodin [K21112]
